A pathway in Rattus norvegicus.

Interactions (the order is not curated; it follows the arrows of the diagram):
1. Nephron progenitor cell (Osr1, Fgf20, Greb1l, Six2, Bmp7) stimulates (Rspo1, Rspo3)
2. (Rspo1, Rspo3) stimulates Pretubular aggregate (Fgf8, Wnt4, LHX1)
3. Pretubular aggregate (Fgf8, Wnt4, LHX1) stimulates (Jag1, Pax2)
4. (Jag1, Pax2) stimulates Notch2 (PMID 17229764)
5. Stromal progenitor (Foxd1, Tcf21, Meis1, Aldh1a2) stimulates Rspo3
6. Wnt9b stimulates Pretubular aggregate (Fgf8, Wnt4, LHX1)
7. Wnt4 -| Wnt3a (PMID 23520208)

Genes and proteins (19): Osr1, Fgf20, Greb1l, Six2, Bmp7, Foxd1, Tcf21, Meis1, Aldh1a2, Rspo1, Fgf8, Jag1, Pax2, Rspo3, Wnt9b, Wnt4, Lhx1, Wnt3a, Notch2

Pathway name: Nephrogenesis
Organism: Rattus norvegicus. WikiPathways WP5052.
This pathway was inferred from Homo sapiens pathway WP5052.gpml (WP5052_r134598) with a 94.0% conversion rate.
Classified as: kidney disease; Notch signaling pathway; signaling pathway; CAKUT

This pathway describes the gene signaling pathways active in early nephrogenesis in human development. Mutations in essential genes can lead to development of CAKUT (congenital anomalies of the kidney and urinary tract).

Diagram labels: 1. Induction of pretubular aggregate; From ureteric bud; 2. Primed nephron progenitor; 3. Epithelialized renal vesicle; 4. Comma-shaped stage
References:
- Cheng HT et al. (2007) Notch2, but not Notch1, is required for proximal fate acquisition in the mammalian nephron. Development. PMID 17229764
- Vivante A et al. (2013) Renal hypodysplasia associates with a WNT4 variant that causes aberrant canonical WNT signaling. J Am Soc Nephrol. PMID 23520208